# Arginine and proline metabolism - Galeopterus variegatus (Sunda flying lemur)
KEGG pathway gvr00330
Organism: Galeopterus variegatus (Sunda flying lemur) (Eukaryotes > Animals > Mammals > Dermoptera)
Genes are placed on KEGG's reference pathway by orthology. The organism may not use every step.
Class: Metabolism > Amino acid metabolism

Proline metabolism (module M00972, complete in this genome)
Step 1: L-Ornithine <=> L-Glutamate 5-semialdehyde. L-Ornithine + 2-Oxoglutarate <=> L-Glutamate 5-semialdehyde + L-Glutamate (R00667, EC 2.6.1.13). Catalysed by ornithine--oxo-acid transaminase: OAT (103610038).
Step 2: L-Glutamate 5-semialdehyde <=> (S)-1-Pyrroline-5-carboxylate. L-Glutamate 5-semialdehyde <=> (S)-1-Pyrroline-5-carboxylate + H2O (R03314). Non-enzymatic.
Step 3: (S)-1-Pyrroline-5-carboxylate <=> L-Proline. L-Proline + NAD+ <=> (S)-1-Pyrroline-5-carboxylate + NADH + H+ (R01248, EC 1.5.1.2). Catalysed by pyrroline-5-carboxylate reductase: PYCR1 (103593327), PYCR3 (103599006), PYCR2 (103600117). Alternatively: L-Proline + NADP+ <=> (S)-1-Pyrroline-5-carboxylate + NADPH + H+ (R01251, EC 1.5.1.2). Catalysed by pyrroline-5-carboxylate reductase: PYCR1, PYCR3, PYCR2.
Step 4: L-Proline => (S)-1-Pyrroline-5-carboxylate. L-Proline + Quinone <=> (S)-1-Pyrroline-5-carboxylate + Hydroquinone (R01253, EC 1.5.5.2). Catalysed by proline dehydrogenase: 103598394.

Creatine pathway (module M00047, complete in this genome)
Step 1: L-Arginine <=> Guanidinoacetate. L-Arginine + Glycine <=> L-Ornithine + Guanidinoacetate (R00565, EC 2.1.4.1). Catalysed by glycine amidinotransferase: GATM (103600774).
Step 2: Guanidinoacetate => Creatine. S-Adenosyl-L-methionine + Guanidinoacetate <=> S-Adenosyl-L-homocysteine + Creatine (R01883, EC 2.1.1.2). Catalysed by guanidinoacetate N-methyltransferase: GAMT (103586721).
Step 3: Creatine => Phosphocreatine. ATP + Creatine <=> ADP + Phosphocreatine (R01881, EC 2.7.3.2). Catalysed by creatine kinase: CKMT2 (103585599), CKB (103593629), CKMT1B (103598546); creatine kinase M-type: CKM (103606915).
Step 4: Phosphocreatine => Creatinine. Phosphocreatine <=> Creatinine + Orthophosphate (R07420). Non-enzymatic.

Proline biosynthesis, glutamate => proline (module M00015, complete in this genome)
Step 1: L-Glutamate => L-Glutamyl 5-phosphate. ATP + L-Glutamate <=> ADP + L-Glutamyl 5-phosphate (R00239, EC 2.7.2.11). Catalysed by delta-1-pyrroline-5-carboxylate synthetase: ALDH18A1 (103592492).
Step 2: L-Glutamyl 5-phosphate => L-Glutamate 5-semialdehyde. L-Glutamate 5-semialdehyde + Orthophosphate + NADP+ <=> L-Glutamyl 5-phosphate + NADPH + H+ (R03313, EC 1.2.1.41). Catalysed by delta-1-pyrroline-5-carboxylate synthetase: ALDH18A1.
Step 3: L-Glutamate 5-semialdehyde <=> (S)-1-Pyrroline-5-carboxylate. L-Glutamate 5-semialdehyde <=> (S)-1-Pyrroline-5-carboxylate + H2O (R03314). Non-enzymatic.
Step 4: (S)-1-Pyrroline-5-carboxylate <=> L-Proline. Reaction R01251 (PYCR1, PYCR3, PYCR2), as in step 3 of module M00972.

Polyamine biosynthesis, arginine => ornithine => putrescine (module M00134, complete in this genome)
Step 1: L-Arginine => L-Ornithine. L-Arginine + H2O <=> L-Ornithine + Urea (R00551, EC 3.5.3.1). Catalysed by arginase: 103588608, ARG1 (103596468).
Step 2: L-Ornithine => Putrescine. L-Ornithine <=> Putrescine + CO2 (R00670, EC 4.1.1.17). Catalysed by ornithine decarboxylase: ODC1 (103600090).

GABA biosynthesis, eukaryotes, putrescine => GABA (module M00135, complete in this genome)
Step 1: Putrescine => N-Acetylputrescine. Reaction R01156. No gene is listed for this step.
Step 2: N-Acetylputrescine => N4-Acetylaminobutanal. N-Acetylputrescine + H2O + Oxygen <=> N4-Acetylaminobutanal + Ammonia + Hydrogen peroxide (R04025, EC 1.4.3.4). Catalysed by monoamine oxidase: MAOA (103601322), 103601323.
Step 3: N4-Acetylaminobutanal => 4-Acetamidobutanoate. N4-Acetylaminobutanal + NAD+ + H2O <=> 4-Acetamidobutanoate + NADH + H+ (R05050, EC 1.2.1.3). Catalysed by aldehyde dehydrogenase (NAD+): ALDH2 (103590471), ALDH16A1 (103592619), ALDH1B1 (103600124); aldehyde dehydrogenase family 9 member A1: ALDH9A1 (103595312); aldehyde dehydrogenase family 7 member A1: ALDH7A1 (103610101).
Step 4: 4-Acetamidobutanoate => 4-Aminobutanoate. Reaction R01987. No gene is listed for this step.

Polyamine biosynthesis, arginine => agmatine => putrescine => spermidine (module M00133, partly present)
Step 1: L-Arginine => Agmatine. L-Arginine <=> Agmatine + CO2 (R00566, EC 4.1.1.19). Catalysed by arginine decarboxylase: AZIN2 (103601941).
Step 2: Agmatine => Putrescine. Reaction R01157. No gene is listed for this step.
Step 3: New starting compound: S-Adenosyl-L-methionine => S-Adenosylmethioninamine. S-Adenosyl-L-methionine + H+ <=> S-Adenosylmethioninamine + CO2 (R00178, EC 4.1.1.50). Catalysed by S-adenosylmethionine decarboxylase: AMD1 (103604633).
Step 4: S-Adenosylmethioninamine + Putrescine => Spermidine. S-Adenosylmethioninamine + Putrescine <=> 5'-Methylthioadenosine + Spermidine (R01920, EC 2.5.1.16). Catalysed by spermidine synthase: 103599997, SRM (103601065).

Further reactions
  L-Glutamate 5-semialdehyde => L-Glutamate. L-Glutamate 5-semialdehyde + NADP+ + H2O <=> L-Glutamate + NADPH + H+ (R13148, EC 1.2.1.88). Catalysed by 1-pyrroline-5-carboxylate dehydrogenase: ALDH4A1 (103604885).
  L-Arginine => N(omega)-Hydroxyarginine. L-Arginine + Oxygen + NADPH + H+ <=> N(omega)-Hydroxyarginine + NADP+ + H2O (R00558, EC 1.14.13.39). Catalysed by nitric-oxide synthase, brain: NOS1 (103593457); nitric-oxide synthase, inducible: NOS2 (103604568); nitric-oxide synthase, endothelial: NOS3 (103585106).
  N(omega)-Hydroxyarginine => Nitric oxide. NADPH + 2 N(omega)-Hydroxyarginine + 2 Oxygen + H+ <=> NADP+ + 2 Nitric oxide + 2 L-Citrulline + 2 H2O (R00111, EC 1.14.13.39). Catalysed by nitric-oxide synthase, brain: NOS1; nitric-oxide synthase, inducible: NOS2; nitric-oxide synthase, endothelial: NOS3.
  4-Guanidinobutanoate <=> 4-Aminobutanoate. 4-Guanidinobutanoate + H2O <=> 4-Aminobutanoate + Urea (R01990, EC 3.5.3.7). Catalysed by taurocyamine/4-guanidinobutanoate/3-guanidinopropanoate hydrolase: AGMAT (103590592).
  4-Aminobutanoate => 4-Guanidinobutanoate. L-Arginine + 4-Aminobutanoate <=> L-Ornithine + 4-Guanidinobutanoate (R01989, EC 2.1.4.1). Catalysed by glycine amidinotransferase: GATM.
  4-Aminobutanoate <=> Homocarnosine. ATP + L-Histidine + 4-Aminobutanoate <=> ADP + Orthophosphate + Homocarnosine (R01991, EC 6.3.2.11). Catalysed by carnosine synthase: CARNS1 (103589997).
  4-Aminobutanoate => Homocarnosine. Homocarnosine + H2O <=> 4-Aminobutanoate + L-Histidine (R01992, EC 3.4.13.18, 3.4.13.20). Catalysed by beta-Ala-His dipeptidase: CNDP1 (103601403); cytosolic nonspecific dipeptidase: CNDP2 (103601401).
  Putrescine => 4-Aminobutyraldehyde. Putrescine + Oxygen + H2O <=> 4-Aminobutyraldehyde + Ammonia + Hydrogen peroxide (R01151, EC 1.4.3.22). Catalysed by diamine oxidase: AOC1 (103585108).
  4-Aminobutyraldehyde => 4-Aminobutanoate. 4-Aminobutyraldehyde + NADP+ + H2O <=> 4-Aminobutanoate + NADPH + H+ (R01986, EC 1.2.1.3). Catalysed by aldehyde dehydrogenase (NAD+): ALDH2, ALDH16A1, ALDH1B1; aldehyde dehydrogenase family 9 member A1: ALDH9A1; aldehyde dehydrogenase family 7 member A1: ALDH7A1.
  4-Aminobutyraldehyde => 4-Aminobutanoate. 4-Aminobutyraldehyde + NAD+ + H2O <=> 4-Aminobutanoate + NADH + H+ (R02549, EC 1.2.1.3). Catalysed by aldehyde dehydrogenase (NAD+): ALDH2, ALDH16A1, ALDH1B1; aldehyde dehydrogenase family 9 member A1: ALDH9A1; aldehyde dehydrogenase family 7 member A1: ALDH7A1.
  Putrescine => N-Acetylputrescine. Acetyl-CoA + Putrescine <=> CoA + N-Acetylputrescine (R01154, EC 2.3.1.57). Catalysed by diamine N-acetyltransferase: SAT2 (103591402), SAT1 (103596493).
  S-Adenosylmethioninamine + Spermidine => Spermine. S-Adenosylmethioninamine + Spermidine <=> 5'-Methylthioadenosine + Spermine (R02869, EC 2.5.1.22). Catalysed by spermine synthase: SMS (103587015).
  Spermine => Spermidine. Spermine + Oxygen + H2O <=> Spermidine + 3-Aminopropanal + Hydrogen peroxide (R09076, EC 1.5.3.16). Catalysed by spermine oxidase: SMOX (103605181).
  L-Glutamate 5-semialdehyde => L-Glutamate. L-Glutamate 5-semialdehyde + NAD+ + H2O <=> L-Glutamate + NADH + H+ (R00245, EC 1.2.1.88). Catalysed by 1-pyrroline-5-carboxylate dehydrogenase: ALDH4A1.
  (S)-1-Pyrroline-5-carboxylate => L-Glutamate. (S)-1-Pyrroline-5-carboxylate + NAD+ + 2 H2O <=> L-Glutamate + NADH + H+ (R00707, EC 1.2.1.88). Catalysed by 1-pyrroline-5-carboxylate dehydrogenase: ALDH4A1.
  L-Proline => Hydroxyproline. L-Proline + 2-Oxoglutarate + Oxygen <=> Hydroxyproline + Succinate + CO2 (R01252, EC 1.14.11.2). Catalysed by prolyl 4-hydroxylase: P4HA3 (103604784), P4HA2 (103609386), 103610698.
  Hydroxyproline => L-1-Pyrroline-3-hydroxy-5-carboxylate. Hydroxyproline + Quinone <=> L-1-Pyrroline-3-hydroxy-5-carboxylate + Hydroquinone (R03295, EC 1.5.5.3). Catalysed by hydroxyproline dehydrogenase: PRODH2 (103592829).
  L-1-Pyrroline-3-hydroxy-5-carboxylate => Hydroxyproline. Hydroxyproline + NAD+ <=> L-1-Pyrroline-3-hydroxy-5-carboxylate + NADH + H+ (R03291, EC 1.5.1.2). Catalysed by pyrroline-5-carboxylate reductase: PYCR1, PYCR3, PYCR2.
  L-1-Pyrroline-3-hydroxy-5-carboxylate => Hydroxyproline. Hydroxyproline + NADP+ <=> L-1-Pyrroline-3-hydroxy-5-carboxylate + NADPH + H+ (R03293, EC 1.5.1.2). Catalysed by pyrroline-5-carboxylate reductase: PYCR1, PYCR3, PYCR2.
  L-4-Hydroxyglutamate semialdehyde => L-erythro-4-Hydroxyglutamate. L-erythro-4-Hydroxyglutamate + NADH + H+ <=> L-4-Hydroxyglutamate semialdehyde + NAD+ + H2O (R05051, EC 1.2.1.88). Catalysed by 1-pyrroline-5-carboxylate dehydrogenase: ALDH4A1.
  L-erythro-4-Hydroxyglutamate => (4R)-4-Hydroxy-2-oxoglutarate. L-erythro-4-Hydroxyglutamate + 2-Oxoglutarate <=> (4R)-4-Hydroxy-2-oxoglutarate + L-Glutamate (R05052, EC 2.6.1.1). Catalysed by aspartate aminotransferase, cytoplasmic: GOT1 (103590000), GOT1L1 (103607705); aspartate aminotransferase, mitochondrial: GOT2 (103599552).
  (4R)-4-Hydroxy-2-oxoglutarate => Glyoxylate + Pyruvate. (4R)-4-Hydroxy-2-oxoglutarate <=> Pyruvate + Glyoxylate (R00471, EC 4.1.3.16). Catalysed by 4-hydroxy-2-oxoglutarate aldolase: HOGA1 (103590892).
  L-1-Pyrroline-3-hydroxy-5-carboxylate => L-erythro-4-Hydroxyglutamate. L-1-Pyrroline-3-hydroxy-5-carboxylate + NAD+ + 2 H2O <=> L-erythro-4-Hydroxyglutamate + NADH + H+ (R04444, EC 1.2.1.88). Catalysed by 1-pyrroline-5-carboxylate dehydrogenase: ALDH4A1.
  L-1-Pyrroline-3-hydroxy-5-carboxylate => L-erythro-4-Hydroxyglutamate. L-1-Pyrroline-3-hydroxy-5-carboxylate + NADP+ + 2 H2O <=> L-erythro-4-Hydroxyglutamate + NADPH + H+ (R04445, EC 1.2.1.88). Catalysed by 1-pyrroline-5-carboxylate dehydrogenase: ALDH4A1.
  D-Proline => 1-Pyrroline-2-carboxylate. D-Proline + Oxygen <=> 1-Pyrroline-2-carboxylate + Hydrogen peroxide (R02894, EC 1.4.3.3). Catalysed by D-amino-acid oxidase: DAO (103588169).
  Peptide => L-Proline. Peptide + H2O <=> L-Proline + Peptide (R00135, EC 3.4.11.5). Catalysed by cytosol aminopeptidase: LAP3 (103603649).
  trans-3-Hydroxy-L-proline => 1-Pyrroline-2-carboxylate. trans-3-Hydroxy-L-proline <=> 1-Pyrroline-2-carboxylate + H2O (R04374, EC 4.2.1.77). Catalysed by trans-L-3-hydroxyproline dehydratase: L3HYPDH (103593017).

Modules complete in this genome
  Polyamine biosynthesis, arginine => ornithine => putrescine (M00134)
  GABA biosynthesis, eukaryotes, putrescine => GABA (M00135)
  Creatine pathway (M00047)
  Proline biosynthesis, glutamate => proline (M00015)
  Proline degradation, proline => glutamate (M00970)
  Proline metabolism (M00972)
